EMBL GEMs Streptomyces griseofuscus NRRL B 5429: Valine, leucine, and isoleucine metabolism
Organism: Streptomyces griseofuscus NRRL B 5429
21 reactions and 19 genes.
The model file names no subsystems; reactions are grouped by the subsystem or pathway that their identifiers have in BiGG, VMH, KEGG or MetaCyc, so a group may be only a fragment of its pathway.

1. 3-hydroxyisobutyryl-CoA hydrolase, EC 3.1.2.4
   H2O + (S)-3-Hydroxyisobutyryl-CoA → Coenzyme A + H+ + 3-Hydroxy-2-methylpropanoate  (cytosol)
   Genes: HEP81_RS11240

2. 3-hydroxyisobutyrate dehydrogenase, EC 1.1.1.35
   Nicotinamide adenine dinucleotide + 3-Hydroxy-2-methylpropanoate → H+ + Nicotinamide adenine dinucleotide - reduced + (S)-Methylmalonate semialdehyde  (cytosol)

3. Acetolactate synthase, EC 2.2.1.6
   H+ + 2 Pyruvate → (S)-2-Acetolactate + CO2  (cytosol)
   Genes: HEP81_RS12545 and ilvN

4. Ketol-acid reductoisomerase (2,3-dihydroxy-3-methylbutanoate), EC 1.1.1.86
   (R)-2,3-Dihydroxy-3-methylbutanoate + Nicotinamide adenine dinucleotide phosphate ⇌ (S)-2-Acetolactate + H+ + Nicotinamide adenine dinucleotide phosphate - reduced  (cytosol)
   Genes: ilvC

5. Acyl CoA dehydrogenase  isobutyryl CoA, EC 1.3.99.2
   O2 + 2 Isobutyryl-CoA → 2 H2O + 2 2-Methylprop-2-enoyl-CoA  (cytosol)
   Genes: HEP81_RS24925 or HEP81_RS01400

6. Dihydroxy-acid dehydratase (2,3-dihydroxy-3-methylbutanoate), EC 4.2.1.9
   (R)-2,3-Dihydroxy-3-methylbutanoate → 3-Methyl-2-oxobutanoate + H2O  (cytosol)
   Genes: ilvD

7. 2-isopropylmalate synthase, EC 2.3.3.13
   3-Methyl-2-oxobutanoate + Acetyl-CoA + H2O → 3-Carboxy-3-hydroxy-4-methylpentanoate + Coenzyme A + H+  (cytosol)
   Genes: leuA or cimA

8. 2-isopropylmalate hydratase, EC 4.2.1.33
   2-Isopropylmaleate + H2O ⇌ 3-Carboxy-3-hydroxy-4-methylpentanoate  (cytosol)
   Genes: leuD and leuC

9. Valine dehydrogenase, EC 1.4.1.23, 1.4.1.9
   H2O + Nicotinamide adenine dinucleotide + L-Valine ⇌ 3-Methyl-2-oxobutanoate + H+ + Nicotinamide adenine dinucleotide - reduced + Ammonium  (cytosol)
   Genes: HEP81_RS20110

10. Valine transaminase, EC 2.6.1.6
   2-Oxoglutarate + L-Valine ⇌ 3-Methyl-2-oxobutanoate + L-Glutamate  (cytosol)
   Genes: HEP81_RS31045 or HEP81_RS12490 or HEP81_RS08695

11. Isoleucine transaminase, EC 2.6.1.42
   2-Oxoglutarate + L-Isoleucine ⇌ (S)-3-Methyl-2-oxopentanoate + L-Glutamate  (cytosol)
   Genes: HEP81_RS31045 or HEP81_RS12490 or HEP81_RS08695

12. Leucine transaminase, EC 2.6.1.67
   2-Oxoglutarate + L-Leucine ⇌ 4-Methyl-2-oxopentanoate + L-Glutamate  (cytosol)
   Genes: HEP81_RS31045 or HEP81_RS12490 or HEP81_RS08695

13. Leucine transaminase (irreversible), EC 2.6.1.67
   4-Methyl-2-oxopentanoate + L-Glutamate → 2-Oxoglutarate + L-Leucine  (cytosol)
   Genes: HEP81_RS08695

14. L leucine dehydrogenase, EC 1.4.1.9
   H2O + L-Leucine + Nicotinamide adenine dinucleotide ⇌ 4-Methyl-2-oxopentanoate + H+ + Nicotinamide adenine dinucleotide - reduced + Ammonium  (cytosol)
   Genes: HEP81_RS20110

15. 3-isopropylmalate dehydrogenase, EC 1.1.1.85
   3-Carboxy-2-hydroxy-4-methylpentanoate + Nicotinamide adenine dinucleotide → 3-Carboxy-4-methyl-2-oxopentanoate + H+ + Nicotinamide adenine dinucleotide - reduced  (cytosol)
   Genes: HEP81_RS12495

16. 2-Oxo-4-methyl-3-carboxypentanoate decarboxylation, EC 1.1.1.85
   3-Carboxy-4-methyl-2-oxopentanoate + H+ → 4-Methyl-2-oxopentanoate + CO2  (cytosol)
   Genes: none (spontaneous)

17. 3-isopropylmalate dehydratase, EC 4.2.1.33
   3-Carboxy-2-hydroxy-4-methylpentanoate ⇌ 2-Isopropylmaleate + H2O  (cytosol)
   Genes: leuD and leuC

18. L-threonine deaminase, EC 4.3.1.19
   L-Threonine → 2-Oxobutanoate + Ammonium  (cytosol)
   Genes: HEP81_RS36330 or HEP81_RS35035 or ilvA

19. 2-aceto-2-hydroxybutanoate synthase, EC 2.2.1.6
   2-Oxobutanoate + H+ + Pyruvate → (S)-2-Aceto-2-hydroxybutanoate + CO2  (cytosol)

20. Ketol-acid reductoisomerase (2-Acetolactate), EC 1.1.1.86
   (S)-2-Aceto-2-hydroxybutanoate + H+ + Nicotinamide adenine dinucleotide phosphate - reduced ⇌ (R)-2,3-Dihydroxy-3-methylpentanoate + Nicotinamide adenine dinucleotide phosphate  (cytosol)
   Genes: ilvC

21. Dihydroxy-acid dehydratase (2,3-dihydroxy-3-methylpentanoate), EC 4.2.1.9
   (R)-2,3-Dihydroxy-3-methylpentanoate → (S)-3-Methyl-2-oxopentanoate + H2O  (cytosol)
   Genes: ilvD